Organism: Paraglaciecola psychrophila 170. Proteins placed by automatic annotation (unreviewed entries).

Member: D-alanine--D-alanine ligase (EC 6.3.2.4). Genes: ddl (C427_0921, K7AEI3)
  2 D-alanine + ATP = D-alanyl-D-alanine + ADP + phosphate + H(+) [RHEA:11224]
Member: UDP-N-acetylmuramate dehydrogenase (EC 1.3.1.98). Genes: murB (C427_5191, K7AXR5)
  UDP-N-acetyl-alpha-D-muramate + NADP(+) = UDP-N-acetyl-3-O-(1-carboxyvinyl)-alpha-D-glucosamine + NADPH + H(+) [RHEA:12248]
Member: UDP-N-acetylmuramoyl-L-alanine--D-glutamate ligase (EC 6.3.2.9). Genes: murD (C427_0917, K6Z1Y3)
  UDP-N-acetyl-alpha-D-muramoyl-L-alanine + D-glutamate + ATP = UDP-N-acetyl-alpha-D-muramoyl-L-alanyl-D-glutamate + ADP + phosphate + H(+) [RHEA:16429]
Member: UDP-N-acetylglucosamine 1-carboxyvinyltransferase (EC 2.5.1.7). Genes: murA (C427_5077, K6ZU06)
  phosphoenolpyruvate + UDP-N-acetyl-alpha-D-glucosamine = UDP-N-acetyl-3-O-(1-carboxyvinyl)-alpha-D-glucosamine + phosphate [RHEA:18681]
Member: UDP-N-acetylmuramate--L-alanine ligase (EC 6.3.2.8). Genes: murC (C427_0920, K7A9T2)
  UDP-N-acetyl-alpha-D-muramate + L-alanine + ATP = UDP-N-acetyl-alpha-D-muramoyl-L-alanine + ADP + phosphate + H(+) [RHEA:23372]
Member: peptidoglycan glycosyltransferase (EC 2.4.99.28). Genes: C427_5034 (K6Z2S7), mrdB (C427_3480, K7A102), C427_0418 (K7AHR2), ftsW (C427_0918, M4RX49)
  [GlcNAc-(1->4)-Mur2Ac(oyl-L-Ala-gamma-D-Glu-L-Lys-D-Ala-D-Ala)](n)-di-trans,octa-cis-undecaprenyl diphosphate + beta-D-GlcNAc-(1->4)-Mur2Ac(oyl-L-Ala-gamma-D-Glu-L-Lys-D-Ala-D-Ala)-di-trans,octa-cis-undecaprenyl diphosphate = [GlcNAc-(1->4)-Mur2Ac(oyl-L-Ala-gamma-D-Glu-L-Lys-D-Ala-D-Ala)](n+1)-di-trans,octa-cis-undecaprenyl diphosphate + di-trans,octa-cis-undecaprenyl diphosphate + H(+) [RHEA:23708]
Member: UDP-N-acetylmuramoyl-tripeptide--D-alanyl-D-alanine ligase (EC 6.3.2.10). Genes: murF (C427_0915, K7A9S6)
  D-alanyl-D-alanine + UDP-N-acetyl-alpha-D-muramoyl-L-alanyl-gamma-D-glutamyl-meso-2,6-diaminopimelate + ATP = UDP-N-acetyl-alpha-D-muramoyl-L-alanyl-gamma-D-glutamyl-meso-2,6-diaminopimeloyl-D-alanyl-D-alanine + ADP + phosphate + H(+) [RHEA:28374]
Member: phospho-N-acetylmuramoyl-pentapeptide-transferase (EC 2.7.8.13). Genes: mraY (C427_0916, K7AEH8)
  UDP-N-acetyl-alpha-D-muramoyl-L-alanyl-gamma-D-glutamyl-meso-2,6-diaminopimeloyl-D-alanyl-D-alanine + di-trans,octa-cis-undecaprenyl phosphate = di-trans,octa-cis-undecaprenyl diphospho-N-acetyl-alpha-D-muramoyl-L-alanyl-D-glutamyl-meso-2,6-diaminopimeloyl-D-alanyl-D-alanine + UMP [RHEA:28386]
Member: undecaprenyldiphospho-muramoylpentapeptide beta-N-acetylglucosaminyltransferase (EC 2.4.1.227). Genes: murG (C427_0919, K6ZT03)
  di-trans,octa-cis-undecaprenyl diphospho-N-acetyl-alpha-D-muramoyl-L-alanyl-D-glutamyl-meso-2,6-diaminopimeloyl-D-alanyl-D-alanine + UDP-N-acetyl-alpha-D-glucosamine = di-trans,octa-cis-undecaprenyl diphospho-[N-acetyl-alpha-D-glucosaminyl-(1->4)]-N-acetyl-alpha-D-muramoyl-L-alanyl-D-glutamyl-meso-2,6-diaminopimeloyl-D-alanyl-D-alanine + UDP + H(+) [RHEA:31227]
Other members. Genes: mrdA (C427_3479, K6ZJC1), C427_3484 (K6ZJC8), murJ (C427_1674, K7AJ83), ftsI (C427_0912, K7AV17)

Pathway: peptidoglycan biosynthesis (cell wall biogenesis) in Paraglaciecola psychrophila 170.
